DTDP-L-rhamnose biosynthesis in Isoptericola jiangsuensis

Class: Carbohydrate biosynthesis. Proteins placed by automatic annotation (unreviewed entries).

Other members. Genes: ATJ88_3049 (A0A2A9EYV2)
